D-glycero-D-manno-heptose 7-phosphate biosynthesis in Kluyvera cryocrescens

Class: Carbohydrate biosynthesis. Proteins placed by automatic annotation (unreviewed entries).

Sub-pathway: D-glycero-alpha-D-manno-heptose 7-phosphate and D-glycero-beta-D-manno-heptose 7-phosphate from sedoheptulose 7-phosphate
Step 1 of 1: D-sedoheptulose-7-phosphate isomerase (EC 5.3.1.28). Genes: gmhA (NCTC12993_00842, A0A2X3E945)
  2 D-sedoheptulose 7-phosphate = D-glycero-alpha-D-manno-heptose 7-phosphate + D-glycero-beta-D-manno-heptose 7-phosphate [RHEA:27489]
